Redox homeostasis > ascorbate-based redox regulation > ascorbate metabolism > L-gulose and D-gluconorate biosynthesis pathways > L-gulono-1,4-lactone oxidase (GULLO)
Olea europaea, MapMan bin assignment (PLAZA 5.0)

Identifier: 10.5.6.2.1
Parent bin: Redox homeostasis > ascorbate-based redox regulation > ascorbate metabolism > L-gulose and D-gluconorate biosynthesis pathways

Genes assigned to this bin (1):
- Oeu017219.1
